# Vibrio sp. SCSIO 43009

Carbohydrate-active enzymes of this genome, by CAZy family (locus or protein name [GenBank protein]).
Taxonomy ID: 2819103
Lineage: cellular organisms; Bacteria; Pseudomonadati; Pseudomonadota; Gammaproteobacteria; Vibrionales; Vibrionaceae; Vibrio; unclassified Vibrio
Glycoside Hydrolases (GH) in 47 proteins; GlycosylTransferases (GT) in 32 proteins; Polysaccharide Lyases (PL) in 5 proteins; Carbohydrate Esterases (CE) in 3 proteins; Auxiliary Activitys (AA) in 1 proteins; Carbohydrate-Binding Modules (CBM) in 19 proteins

GH1 (1): J4N43_22930 (AscB) [USD76327.1]
GH2 (1): J4N43_22125 [USD76173.1]
GH3 (1): J4N43_12965 (NagZ) [USD73677.1]
GH4 (2): J4N43_02200 [USD74543.1]; J4N43_20955 [USD75961.1]
GH9 (1): J4N43_03065 [USD74681.1]
GH13 (7): J4N43_16270 [USD76585.1]; J4N43_00040 [USD74187.1]; J4N43_19245 (AmyS) [USD77135.1]; J4N43_16405 [USD76607.1]; J4N43_17650 [USD76842.1]; J4N43_12090 (TreC) [USD73517.1]; J4N43_16170 [USD76566.1]
GH18+CBM5 (1): J4N43_23475 [USD76422.1]
GH19 (1): J4N43_21045 [USD75978.1]
GH19+CBM5 (1): J4N43_12575 [USD73607.1]
GH20 (3): J4N43_11770 [USD73475.1]; J4N43_03055 [USD74679.1]; J4N43_17820 [USD76873.1]
GH23 (5): J4N43_12935 (SltY) [USD73671.1]; J4N43_22550 [USD76253.1]; J4N43_12315 (MltF) [USD73562.1]; J4N43_12910 [USD75686.1]; J4N43_02330 (MltC) [USD74549.1]
GH32 (1): J4N43_21860 [USD76123.1]
GH36 (2): J4N43_09590 [USD73068.1]; J4N43_23995 [USD77386.1]
GH73 (1): J4N43_11635 (FlgJ) [USD75680.1]
GH77 (1): J4N43_16255 (MalQ) [USD76583.1]
GH92 (4): J4N43_21255 [USD76015.1]; J4N43_21260 [USD76016.1]; J4N43_21270 [USD76018.1]; J4N43_21265 [USD76017.1]
GH94 (1): J4N43_03050 [USD74678.1]
GH102 (1): J4N43_03530 (MltA) [USD74766.1]
GH103 (1): J4N43_11225 [USD73372.1]
GHnc (5): J4N43_11095 [USD73349.1]; J4N43_02815 [USD74632.1]; J4N43_07665 [USD75645.1]; J4N43_05370 (MltG) [USD75114.1]; J4N43_12045 [USD73508.1]
GT1 (1): J4N43_13805 [USD73834.1]
GT2 (7): J4N43_14525 [USD73973.1]; J4N43_11150 [USD73359.1]; J4N43_21965 [USD76142.1]; J4N43_14380 [USD73945.1]; J4N43_08050 [USD72778.1]; J4N43_14530 [USD73974.1]; J4N43_05680 [USD75176.1]
GT4 (6): J4N43_08010 [USD72770.1]; J4N43_08020 [USD72772.1]; J4N43_08015 [USD72771.1]; J4N43_08045 [USD72777.1]; J4N43_17305 [USD76776.1]; J4N43_17290 [USD76773.1]
GT5 (1): J4N43_10415 (GlgA) [USD73225.1]
GT9 (2): J4N43_14520 [USD73972.1]; J4N43_14470 (WaaF) [USD73962.1]
GT19 (1): J4N43_03880 (LpxB) [USD74834.1]
GT25 (1): J4N43_14545 [USD75698.1]
GT28 (1): J4N43_13385 (MurG) [USD73754.1]
GT30 (1): J4N43_14475 (WaaA) [USD73963.1]
GT35 (1): J4N43_16250 [USD76582.1]
GT51 (3): J4N43_16265 (MtgA) [USD76584.1]; J4N43_01595 [USD74439.1]; J4N43_03000 (MrcB) [USD74668.1]
GT100 (1): J4N43_14480 [USD73964.1]
GT119 (3): J4N43_12040 (RodA) [USD73507.1]; J4N43_23650 (RodA) [USD76457.1]; J4N43_13390 (FtsW) [USD73755.1]
GT121 (1): J4N43_08030 [USD72774.1]
GT122 (1): J4N43_14385 [USD73946.1]
GTnc (1): J4N43_08035 [USD72775.1]
PL7 (1): J4N43_18795 [USD77052.1]
PL7+PL7 (1): J4N43_18815 [USD77056.1]
PL17 (2): J4N43_18825 [USD77058.1]; J4N43_18820 [USD77057.1]
CE4+CBM12+CBM12 (1): J4N43_02180 [USD74540.1]
CE9 (1): J4N43_11445 (NagA) [USD73415.1]
CE11 (1): J4N43_13360 (LpxC) [USD73749.1]
AA10+CBM5 (1): J4N43_23370 [USD76403.1]
CBM5 (1): J4N43_07180 [USD75440.1]
CBM5+CBM73+GH18 (1): J4N43_03685 [USD74796.1]
CBM5+GH18+CBM5 (1): J4N43_19935 [USD75766.1]
CBM32+PL7 (1): J4N43_18810 [USD77055.1]
CBM34+GH13 (1): J4N43_05220 (MalZ) [USD75087.1]
CBM41+CBM48+GH13 (1): J4N43_16180 (PulA) [USD76568.1]
CBM48+GH13 (2): J4N43_16260 (GlgB) [USD77210.1]; J4N43_16150 (GlgX) [USD76562.1]
CBM50 (3): J4N43_02685 [USD74616.1]; J4N43_15410 [USD74133.1]; J4N43_18500 [USD76995.1]
CBM50+CBM50+CBM50 (1): J4N43_01250 [USD74373.1]
CBM69 (1): J4N43_16165 [USD76565.1]